Pathway: Porphyrin metabolism - Microaceticoccus formicicus
KEGG pathway mfom00860
Organism: Microaceticoccus formicicus (Prokaryotes > Bacteria > other Bacillota > Microaceticoccus)
The steps and any description are KEGG's general ones. This genome's genes are matched to them by orthology.
Only part of this genome's gene assignments is listed here.
Class: Metabolism > Metabolism of cofactors and vitamins

[Cobalamin biosynthesis, cobyrinate a,c-diamide => cobalamin (module M00122, partly present)]
1) Cob(II)yrinate a,c diamide => Adenosyl cobyrinate a,c diamide. 2 ATP + 2 Cob(II)yrinate a,c diamide + [Reduced NADPH---hemoprotein reductase] <=> 2 Triphosphate + 2 Adenosyl cobyrinate a,c diamide + [Oxidized NADPH---hemoprotein reductase] (R12184, EC 2.5.1.17). Catalysed by cob(I)alamin adenosyltransferase: cobO (VZL98_07135).
2) Adenosyl cobyrinate a,c diamide => Adenosyl cobyrinate hexaamide. Adenosyl cobyrinate a,c diamide + 4 L-Glutamine + 4 ATP + 4 H2O <=> Adenosyl cobyrinate hexaamide + 4 L-Glutamate + 4 Orthophosphate + 4 ADP (R05225, EC 6.3.5.10). Catalysed by adenosylcobyric acid synthase: VZL98_08235.
3) Adenosyl cobyrinate hexaamide => Adenosyl cobinamide. ATP + Adenosyl cobyrinate hexaamide + (R)-1-Aminopropan-2-ol <=> ADP + Orthophosphate + Adenosyl cobinamide (R07302, EC 6.3.1.10). Catalysed by adenosylcobinamide-phosphate synthase: cbiB (VZL98_08240).
4) Adenosyl cobinamide => Adenosyl cobinamide phosphate. Adenosyl cobinamide + ATP <=> Adenosyl cobinamide phosphate + ADP (R05221, EC 2.7.1.156). Catalysed by adenosylcobinamide kinase / adenosylcobinamide-phosphate guanylyltransferase: cobU (VZL98_05845). Alternatively: Adenosyl cobinamide + GTP <=> Adenosyl cobinamide phosphate + GDP (R06558, EC 2.7.1.156). Catalysed by adenosylcobinamide kinase / adenosylcobinamide-phosphate guanylyltransferase: cobU.
  Alternative to steps 3-4: Adenosyl cobyrinate hexaamide => Adenosyl cobinamide phosphate. Adenosyl cobyrinate hexaamide + D-1-Aminopropan-2-ol O-phosphate + ATP <=> Adenosyl cobinamide phosphate + ADP + Orthophosphate (R06529, EC 6.3.1.10). Catalysed by adenosylcobinamide-phosphate synthase: cbiB.
5) Adenosyl cobinamide phosphate => Adenosine-GDP-cobinamide. Adenosyl cobinamide phosphate + GTP <=> Adenosine-GDP-cobinamide + Diphosphate (R05222, EC 2.7.7.62). Catalysed by adenosylcobinamide kinase / adenosylcobinamide-phosphate guanylyltransferase: cobU.
6) New starting compound: Dimethylbenzimidazole => N1-(5-Phospho-alpha-D-ribosyl)-5,6-dimethylbenzimidazole. Reaction R04148.
7) N1-(5-Phospho-alpha-D-ribosyl)-5,6-dimethylbenzimidazole => alpha-Ribazole. Reaction R04594.
8) Adenosine-GDP-cobinamide + alpha-Ribazole => Cobamide coenzyme. Cobamide coenzyme + GMP <=> Adenosine-GDP-cobinamide + alpha-Ribazole (R05223, EC 2.7.8.26). Catalysed by adenosylcobinamide-GDP ribazoletransferase: cobS (VZL98_05840).

[Siroheme biosynthesis, glutamyl-tRNA => siroheme (module M00846, partly present)]
1) L-Glutamyl-tRNA(Glu) => (S)-4-Amino-5-oxopentanoate. Reaction R04109.
2) (S)-4-Amino-5-oxopentanoate => 5-Aminolevulinate. Reaction R02272.
3) 5-Aminolevulinate => Porphobilinogen. 2 5-Aminolevulinate <=> Porphobilinogen + 2 H2O (R00036, EC 4.2.1.24). Catalysed by porphobilinogen synthase: hemB (VZL98_09515).
4) Porphobilinogen => Hydroxymethylbilane. 4 Porphobilinogen + H2O <=> Hydroxymethylbilane + 4 Ammonia (R00084, EC 2.5.1.61). Catalysed by hydroxymethylbilane synthase: hemC (VZL98_09505).
5) Hydroxymethylbilane => Uroporphyrinogen III. Hydroxymethylbilane <=> Uroporphyrinogen III + H2O (R03165, EC 4.2.1.75). Catalysed by uroporphyrinogen III methyltransferase / synthase: cobA (VZL98_09510).
6) Uroporphyrinogen III => Precorrin 2. 2 S-Adenosyl-L-methionine + Uroporphyrinogen III <=> 2 S-Adenosyl-L-homocysteine + Precorrin 2 (R03194, EC 2.1.1.107). Catalysed by uroporphyrinogen III methyltransferase / synthase: cobA.
7) Precorrin 2 => Sirohydrochlorin. Reaction R03947.
8) Sirohydrochlorin => Siroheme. Reaction R02864.

[Further reactions]
  Cobalt-factor III => Cobalt-precorrin 4. S-Adenosyl-L-methionine + Cobalt-factor III + Reduced acceptor <=> S-Adenosyl-L-homocysteine + Cobalt-precorrin 4 + Acceptor (R11580, EC 2.1.1.272). Catalysed by precorrin-3B C17-methyltransferase / cobalt-factor III methyltransferase: cobJ (VZL98_00880).
  Cobalt-precorrin 4 => Cobalt-precorrin 5A. Cobalt-precorrin 4 + S-Adenosyl-L-methionine <=> Cobalt-precorrin 5A + S-Adenosyl-L-homocysteine (R05810, EC 2.1.1.271). Catalysed by precorrin-4/cobalt-precorrin-4 C11-methyltransferase: cobM (VZL98_00870).
  Cobalt-precorrin 5B => Cobalt-precorrin 6. Cobalt-precorrin 5B + S-Adenosyl-L-methionine <=> Cobalt-precorrin 6 + S-Adenosyl-L-homocysteine (R07773, EC 2.1.1.195). Catalysed by cobalt-precorrin-5B (C1)-methyltransferase: cbiD (VZL98_00855).
  Cobalt-precorrin 6 => Cobalt-dihydro-precorrin 6. Cobalt-precorrin 6 + NADH + H+ <=> Cobalt-dihydro-precorrin 6 + NAD+ (R05812, EC 1.3.1.106). Catalysed by precorrin-6A/cobalt-precorrin-6A reductase: cobK (VZL98_00885).
  Cobalt-precorrin 7 => Cobalt-precorrin 8. Cobalt-precorrin 7 + S-Adenosyl-L-methionine <=> Cobalt-precorrin 8 + S-Adenosyl-L-homocysteine (R07775, EC 2.1.1.289). Catalysed by cobalt-precorrin-7 (C5)-methyltransferase: cbiE (VZL98_00860).
  Precorrin 3B => Precorrin 4. S-Adenosyl-L-methionine + Precorrin 3B <=> S-Adenosyl-L-homocysteine + Precorrin 4 (R05180, EC 2.1.1.131). Catalysed by precorrin-3B C17-methyltransferase / cobalt-factor III methyltransferase: cobJ.
  Precorrin 4 => Precorrin 5. S-Adenosyl-L-methionine + Precorrin 4 <=> S-Adenosyl-L-homocysteine + Precorrin 5 (R05181, EC 2.1.1.133). Catalysed by precorrin-4/cobalt-precorrin-4 C11-methyltransferase: cobM.
  Precorrin 6X => Precorrin 6Y. Precorrin 6Y + NADP+ <=> Precorrin 6X + NADPH + H+ (R05150, EC 1.3.1.54). Catalysed by precorrin-6A/cobalt-precorrin-6A reductase: cobK.
  Cob(I)yrinate a,c diamide => Adenosyl cobyrinate a,c diamide. Cob(I)yrinate a,c diamide + ATP <=> Adenosyl cobyrinate a,c diamide + Triphosphate (R05220, EC 2.5.1.17). Catalysed by cob(I)alamin adenosyltransferase: cobO.
  Cob(I)alamin => Cobamide coenzyme. ATP + Cob(I)alamin <=> Triphosphate + Cobamide coenzyme (R01492, EC 2.5.1.17). Catalysed by cob(I)alamin adenosyltransferase: cobO.
  Cobinamide => Adenosyl cobinamide. ATP + Cobinamide <=> Triphosphate + Adenosyl cobinamide (R07268, EC 2.5.1.17). Catalysed by cob(I)alamin adenosyltransferase: cobO.
